Glyoxylate cycle in Seongchinamella sediminis

Class: Carbohydrate metabolism. Proteins placed by automatic annotation (unreviewed entries).

Sub-pathway: (S)-malate from isocitrate
Step 2 of 2: malate synthase (EC 2.3.3.9). Genes: glcB (DWB85_00930, A0A3L7E3K5)
  glyoxylate + acetyl-CoA + H2O = (S)-malate + CoA + H(+) [RHEA:18181]
